Organism: Capsicum annuum
Source: MapMan bin assignment (PLAZA 5.0)

Genes assigned to this bin (1):
- CAN.G1233.2

MapMan bin: RNA biosynthesis > organelle machinery > RNA polymerase activities > plastid-encoded RNA polymerase (PEP) complex > regulatory co-factor components > component TAC13
Identifier: 15.6.1.2.3.4
Parent bin: RNA biosynthesis > organelle machinery > RNA polymerase activities > plastid-encoded RNA polymerase (PEP) complex > regulatory co-factor components
